Glycolysis in Mesoplasma lactucae ATCC 49193

Class: Carbohydrate degradation. Proteins placed by automatic annotation (unreviewed entries).

Sub-pathway: D-glyceraldehyde 3-phosphate and glycerone phosphate from D-glucose
Step 2 of 4: glucose-6-phosphate isomerase (EC 5.3.1.9). Genes: pgi (CP520_01955, A0A291IS47)
  alpha-D-glucose 6-phosphate = beta-D-fructose 6-phosphate [RHEA:11816]
Step 3 of 4: 6-phosphofructokinase (EC 2.7.1.11). Genes: pfkA (CP520_00420, A0A291IR08)
  beta-D-fructose 6-phosphate + ATP = beta-D-fructose 1,6-bisphosphate + ADP + H(+) [RHEA:16109]

Sub-pathway: D-glyceraldehyde 3-phosphate from glycerone phosphate
Step 1 of 1: triose-phosphate isomerase (EC 5.3.1.1). Genes: tpiA (CP520_02425, A0A291ISC4)
  D-glyceraldehyde 3-phosphate = dihydroxyacetone phosphate [RHEA:18585]

Sub-pathway: pyruvate from D-glyceraldehyde 3-phosphate
Step 2 of 5: phosphoglycerate kinase (EC 2.7.2.3). Genes: pgk (CP520_02185, A0A291IS01)
  (2R)-3-phosphoglycerate + ATP = (2R)-3-phospho-glyceroyl phosphate + ADP [RHEA:14801]
Step 3 of 5: phosphoglycerate mutase (2,3-diphosphoglycerate-dependent) (EC 5.4.2.11); phosphoglycerate mutase (2,3-diphosphoglycerate-independent) (EC 5.4.2.12). Genes: gpmI (CP520_02415, A0A291IRN9)
  (2R)-2-phosphoglycerate = (2R)-3-phosphoglycerate [RHEA:15901]
Step 4 of 5: phosphopyruvate hydratase (EC 4.2.1.11). Genes: eno (CP520_02320, A0A291ISA6)
  (2R)-2-phosphoglycerate = phosphoenolpyruvate + H2O [RHEA:10164]
Step 5 of 5: pyruvate kinase (EC 2.7.1.40). Genes: pyk (CP520_00425, A0A291ISY9)
  pyruvate + ATP = phosphoenolpyruvate + ADP + H(+) [RHEA:18157]
